7962 (GEMsforTrophicLevels): Fatty acid elongation (odd-chain)
Organism: Cyprinus carpio
12 reactions and 37 genes.

1. Very-Long-Chain 3-Oxoacyl Coenzyme A Synthase, EC 2.3.1.199
   H+ + heptadecanoyl-CoA + malonyl-CoA → 3-oxononadecanoyl-CoA + CO2 + CoA  (cytosol)
   Genes: LOC109056897 or ENSCCRG00000007221 or ENSCCRG00000009730 or ENSCCRG00000013960 or ENSCCRG00000016135 or ENSCCRG00000016578 or ENSCCRG00000020136 or ENSCCRG00000020721 or ENSCCRG00000027308 or ENSCCRG00000029185 or ENSCCRG00000031446 or ENSCCRG00000041705 or ENSCCRG00000043218 or ENSCCRG00000044362 or ENSCCRG00000045518 or ENSCCRG00000047146 or ENSCCRG00000047177 or LOC109078047 or ENSCCRG00000048909
   Evidence: PMID 10479480

2. Very-Long-Chain 3-Oxoacyl Coenzyme A Reductase, EC 1.1.1.330
   3-oxononadecanoyl-CoA + H+ + NADPH → 3-hydroxynonadecanoyl-CoA + NADP+  (cytosol)
   Genes: ENSCCRG00000000780 or ENSCCRG00000014096 or ENSCCRG00000029737 or ENSCCRG00000030053 or ENSCCRG00000040604
   Evidence: PMID 10479480

3. Very-Long-Chain (3R)-3-Hydroxyacyl Coenzyme A Dehydratase, EC 4.2.1.134
   3-hydroxynonadecanoyl-CoA → (2E)-nonadecenoyl-CoA + H2O  (cytosol)
   Genes: ENSCCRG00000014361 or ENSCCRG00000015657 or ENSCCRG00000015715 or ENSCCRG00000017852 or ENSCCRG00000018759 or ENSCCRG00000031550 or ENSCCRG00000044642 or ENSCCRG00000047111 or ENSCCRG00000047136
   Evidence: PMID 10479480

4. Very-Long-Chain Enoyl Coenzyme A Reductase, EC 1.3.1.93
   (2E)-nonadecenoyl-CoA + H+ + NADPH → NADP+ + nonadecanoyl-CoA  (cytosol)
   Genes: ENSCCRG00000008256 or ENSCCRG00000008729 or ENSCCRG00000017446 or ENSCCRG00000037590
   Evidence: PMID 10479480

5. Very-Long-Chain 3-Oxoacyl Coenzyme A Synthase, EC 2.3.1.199
   H+ + malonyl-CoA + nonadecanoyl-CoA → 3-oxoheneicosanoyl-CoA + CO2 + CoA  (cytosol)
   Genes: LOC109056897 or ENSCCRG00000007221 or ENSCCRG00000009730 or ENSCCRG00000013960 or ENSCCRG00000016135 or ENSCCRG00000016578 or ENSCCRG00000020136 or ENSCCRG00000020721 or ENSCCRG00000027308 or ENSCCRG00000029185 or ENSCCRG00000031446 or ENSCCRG00000041705 or ENSCCRG00000043218 or ENSCCRG00000044362 or ENSCCRG00000045518 or ENSCCRG00000047146 or ENSCCRG00000047177 or LOC109078047 or ENSCCRG00000048909
   Evidence: PMID 10479480

6. Very-Long-Chain 3-Oxoacyl Coenzyme A Reductase, EC 1.1.1.330
   3-oxoheneicosanoyl-CoA + H+ + NADPH → 3-hydroxyheneicosanoyl-CoA + NADP+  (cytosol)
   Genes: ENSCCRG00000000780 or ENSCCRG00000014096 or ENSCCRG00000029737 or ENSCCRG00000030053 or ENSCCRG00000040604
   Evidence: PMID 10479480

7. Very-Long-Chain (3R)-3-Hydroxyacyl Coenzyme A Dehydratase, EC 4.2.1.134
   3-hydroxyheneicosanoyl-CoA → (2E)-heneicosenoyl-CoA + H2O  (cytosol)
   Genes: ENSCCRG00000014361 or ENSCCRG00000015657 or ENSCCRG00000015715 or ENSCCRG00000017852 or ENSCCRG00000018759 or ENSCCRG00000031550 or ENSCCRG00000044642 or ENSCCRG00000047111 or ENSCCRG00000047136
   Evidence: PMID 10479480

8. Very-Long-Chain Enoyl Coenzyme A Reductase, EC 1.3.1.93
   (2E)-heneicosenoyl-CoA + H+ + NADPH → heneicosanoyl-CoA + NADP+  (cytosol)
   Genes: ENSCCRG00000008256 or ENSCCRG00000008729 or ENSCCRG00000017446 or ENSCCRG00000037590
   Evidence: PMID 10479480

9. Very-Long-Chain 3-Oxoacyl Coenzyme A Synthase, EC 2.3.1.199
   H+ + heneicosanoyl-CoA + malonyl-CoA → 3-oxotricosanoyl-CoA + CO2 + CoA  (cytosol)
   Genes: LOC109056897 or ENSCCRG00000007221 or ENSCCRG00000009730 or ENSCCRG00000013960 or ENSCCRG00000016135 or ENSCCRG00000016578 or ENSCCRG00000020136 or ENSCCRG00000020721 or ENSCCRG00000027308 or ENSCCRG00000029185 or ENSCCRG00000031446 or ENSCCRG00000041705 or ENSCCRG00000043218 or ENSCCRG00000044362 or ENSCCRG00000045518 or ENSCCRG00000047146 or ENSCCRG00000047177 or LOC109078047 or ENSCCRG00000048909
   Evidence: PMID 10479480

10. Very-Long-Chain 3-Oxoacyl Coenzyme A Reductase, EC 1.1.1.330
   3-oxotricosanoyl-CoA + H+ + NADPH → 3-hydroxytricosanoyl-CoA + NADP+  (cytosol)
   Genes: ENSCCRG00000000780 or ENSCCRG00000014096 or ENSCCRG00000029737 or ENSCCRG00000030053 or ENSCCRG00000040604
   Evidence: PMID 10479480

11. Very-Long-Chain (3R)-3-Hydroxyacyl Coenzyme A Dehydratase, EC 4.2.1.134
   3-hydroxytricosanoyl-CoA → (2E)-tricosenoyl-CoA + H2O  (cytosol)
   Genes: ENSCCRG00000014361 or ENSCCRG00000015657 or ENSCCRG00000015715 or ENSCCRG00000017852 or ENSCCRG00000018759 or ENSCCRG00000031550 or ENSCCRG00000044642 or ENSCCRG00000047111 or ENSCCRG00000047136
   Evidence: PMID 10479480

12. Very-Long-Chain Enoyl Coenzyme A Reductase, EC 1.3.1.93
   (2E)-tricosenoyl-CoA + H+ + NADPH → NADP+ + tricosanoyl-CoA  (cytosol)
   Genes: ENSCCRG00000008256 or ENSCCRG00000008729 or ENSCCRG00000017446 or ENSCCRG00000037590
   Evidence: PMID 10479480